Organism: Oleidesulfovibrio alaskensis G20, genome GCF_000012665.1 (Thermodesulfobacteriota); 7 of 8 orthologous groups of one pathway present.

- PlsC, 1-acyl-sn-glycerol-3-phosphate acyltransferase (COG0204; EC 2.3.1.51): DDE_RS05145 (WP_041276834.1, 249 aa), DDE_RS09180 (WP_011367907.1, 270 aa)
- CdsA, CDP-diglyceride synthetase (COG0575; EC 2.7.7.41): DDE_RS05100 (WP_011367153.1, 269 aa)
- Cls, Phosphatidylserine/phosphatidylglycerophosphate/cardiolipin synthase (COG1502; EC 2.7.8.8): DDE_RS02670 (WP_011366702.1, 484 aa), DDE_RS18235 (WP_011369124.1, 159 aa)
- Psd, Phosphatidylserine decarboxylase (COG0688; EC 4.1.1.65): DDE_RS14775 (WP_011368961.1, 218 aa)
- PgsA, Phosphatidylglycerophosphate synthase (COG0558; EC 2.7.8.5): DDE_RS09540 (WP_011367976.1, 183 aa)
- PgpA, Phosphatidylglycerophosphatase A (COG1267; EC 3.1.3.27): DDE_RS02885 (WP_011366737.1, 157 aa)
- PgpB, Membrane-associated phospholipid phosphatase (COG0671; EC 3.1.3.27): DDE_RS01640 (WP_011366511.1, 202 aa), DDE_RS11145 (WP_011368285.1, 222 aa)
Not found in this genome: PlsB (COG2937)

Pathway or system: Phospholipid biosynthesis.
